EMBL GEMs Marmoricola aequoreus NRRL B 24464: Other Amino Acid Metabolism
Organism: Marmoricola aequoreus NRRL B 24464
3 reactions and 4 genes.
The model file names no subsystems; reactions are grouped by the subsystem or pathway that their identifiers have in BiGG, VMH, KEGG or MetaCyc, so a group may be only a fragment of its pathway.

1. Amidase, EC 3.5.1.4
   H2O + Acetamide → Acetate + Ammonium  (cytosol)
   Genes: WP_051706924.1

2. Choline dehydrogenase, EC 1.1.1.1
   Choline + NAD+ → Betaine aldehyde + H+ + NADH  (cytosol)
   Genes: WP_030483502.1 or WP_036194428.1

3. D amino acid oxidase, EC 1.4.3.3
   D-Alanine + H2O + O2 → Hydrogen peroxide + Ammonium + Pyruvate  (cytosol)
   Genes: WP_030482675.1

Genes: WP_051706924.1, WP_030483502.1, WP_036194428.1, WP_030482675.1